Isopentenyl diphosphate biosynthesis via DXP pathway in Pandoraea terrigena

Class: Isoprenoid biosynthesis. Proteins placed by automatic annotation (unreviewed entries).

Sub-pathway: isopentenyl diphosphate from 1-deoxy-D-xylulose 5-phosphate
Step 1 of 6: 1-deoxy-D-xylulose-5-phosphate reductoisomerase (EC 1.1.1.267). Genes: dxr (PTE31013_03358, A0A5E4WJR0)
  2-C-methyl-D-erythritol 4-phosphate + NADP(+) = 1-deoxy-D-xylulose 5-phosphate + NADPH + H(+) [RHEA:13717]
Step 2 of 6: 2-C-methyl-D-erythritol 4-phosphate cytidylyltransferase (EC 2.7.7.60). Genes: ispD (PTE31013_02551, A0A5E4VAE3)
  2-C-methyl-D-erythritol 4-phosphate + CTP + H(+) = 4-CDP-2-C-methyl-D-erythritol + diphosphate [RHEA:13429]
Step 3 of 6: 4-(cytidine 5'-diphospho)-2-C-methyl-D-erythritol kinase (EC 2.7.1.148). Genes: ipk (PTE31013_00579, A0A5E4S781)
  4-CDP-2-C-methyl-D-erythritol + ATP = 4-CDP-2-C-methyl-D-erythritol 2-phosphate + ADP + H(+) [RHEA:18437]
Step 4 of 6: 2-C-methyl-D-erythritol 2,4-cyclodiphosphate synthase (EC 4.6.1.12). Genes: ispF (PTE31013_02552, A0A5E4VDW8)
  4-CDP-2-C-methyl-D-erythritol 2-phosphate = 2-C-methyl-D-erythritol 2,4-cyclic diphosphate + CMP [RHEA:23864]
Step 5 of 6: (E)-4-hydroxy-3-methylbut-2-enyl-diphosphate synthase (flavodoxin) (EC 1.17.7.3). Genes: ispG (PTE31013_01606, A0A5E4TUY8)
  (2E)-4-hydroxy-3-methylbut-2-enyl diphosphate + oxidized [flavodoxin] + H2O + 2 H(+) = 2-C-methyl-D-erythritol 2,4-cyclic diphosphate + reduced [flavodoxin] [RHEA:43604]
Step 6 of 6: 4-hydroxy-3-methylbut-2-enyl diphosphate reductase (EC 1.17.7.4). Genes: ispH (PTE31013_01052, A0A5E4SYX2), ispH (PTE31013_04188, A0A5E4XXL0)
  dimethylallyl diphosphate + 2 oxidized [2Fe-2S]-[ferredoxin] + H2O = (2E)-4-hydroxy-3-methylbut-2-enyl diphosphate + 2 reduced [2Fe-2S]-[ferredoxin] + 2 H(+) [RHEA:24825]
  isopentenyl diphosphate + 2 oxidized [2Fe-2S]-[ferredoxin] + H2O = (2E)-4-hydroxy-3-methylbut-2-enyl diphosphate + 2 reduced [2Fe-2S]-[ferredoxin] + 2 H(+) [RHEA:24488]
